Choline metabolism in cancer - Acinonyx jubatus (cheetah)
KEGG pathway aju05231
Organism: Acinonyx jubatus (cheetah) (Eukaryotes > Animals > Mammals > Carnivora)
The steps and any description are KEGG's general ones. This genome's genes are matched to them by orthology.
Class: Human Diseases > Cancer: overview

## Interactions and regulation (reference wiring, genes placed by orthology)
Key: -> activation, -| inhibition, => induced expression, =| repressed expression, --- binding, -+- dissociation, ..> indirect effect, -/- lost interaction, ... state change.
EGF group (EGF, PDGFA, PDGFB, PDGFC, PDGFD) -> EGFR/PDGFRA/PDGFRB
EGFR/PDGFRA/PDGFRB -> GRB2; PIK3CA group (PIK3CA, PIK3CB, PIK3CD, PIK3R2, PIK3R3, PIK3R1)
GRB2 -> SOS1/SOS2
SOS1/SOS2 -> HRAS/KRAS/NRAS
HRAS/KRAS/NRAS -> RAF1
HRAS/KRAS/NRAS -> PLD2/PLD1; PLCG1 (indirect effect)
RAF1 -> PLD2/PLD1; CHKA/CHKB (indirect effect)
RAF1 -> MAP2K1/MAP2K2 (phosphorylation)
MAP2K1/MAP2K2 -> MAPK3/MAPK1 (phosphorylation)
MAPK3/MAPK1 -| PCYT1B/PCYT1A (phosphorylation)
MAPK3/MAPK1 => PLA2G4E group (PLA2G4E, PLA2G4F, PLA2G4D, PLA2G4A, 106968514 [PLA2G4])
PIK3CA group -> Phosphatidylinositol-3,4,5-trisphosphate
PIK3CA group -> CHKA/CHKB; PLD2/PLD1 (indirect effect)
Phosphatidylinositol-3,4,5-trisphosphate -> PDPK1
PDPK1 -> AKT3/AKT2/AKT1
AKT3/AKT2/AKT1 -| TSC1/TSC2 (phosphorylation)
RHEB -> MTOR
MTOR -> RPS6KB2/RPS6KB1 (phosphorylation)
MTOR -| EIF4EBP1 (phosphorylation)
MAPK9/MAPK10/MAPK8 -| PCYT1B/PCYT1A (phosphorylation)
MAPK9/MAPK10/MAPK8 => PLA2G4E group
SP1 -> SLC5A7 group (SLC5A7, SLC44A5, SLC44A2, SLC44A4, SLC44A3, SLC22A2, SLC22A3, 106989429 [SLC22A1], 106970687 [SLC22A4_5_21]) (indirect effect)
HIF1A -> CHKA/CHKB (indirect effect)
Phosphatidate -> RAF1; MTOR; PIP5K1B/PIP5K1A/PIP5K1C; RAC1/RAC2/RAC3
RAC1/RAC2/RAC3 -> WASF1/WASF2/WASF3 (indirect effect)
PIP5K1B/PIP5K1A/PIP5K1C -> WAS (indirect effect)
JUN/FOS -> CHKA/CHKB (indirect effect)
SP1 -> PLD2/PLD1 (indirect effect)
SP1 -> PCYT1B/PCYT1A (indirect effect)
Diacylglycerol -> PRKCA/PRKCB/PRKCG

## Genes
PIP5K1B (106968162): phosphatidylinositol 4-phosphate 5-kinase type-1 beta isoform X2 [K00889; EC 2.7.1.68]
PIP5K1A (106979654): phosphatidylinositol 4-phosphate 5-kinase type-1 alpha isoform X1 [K00889; EC 2.7.1.68]
PIP5K1C (106982132): phosphatidylinositol 4-phosphate 5-kinase type-1 gamma isoform X3 [K00889; EC 2.7.1.68]
DGKG (106968025): diacylglycerol kinase gamma isoform X1 [K00901; EC 2.7.1.107]
DGKB (106971339): diacylglycerol kinase beta isoform X5 [K00901; EC 2.7.1.107]
DGKK (106975277): diacylglycerol kinase kappa [K00901; EC 2.7.1.107]
DGKI (106975693): diacylglycerol kinase iota isoform X1 [K00901; EC 2.7.1.107]
DGKD (106975900): diacylglycerol kinase delta isoform X2 [K00901; EC 2.7.1.107]
DGKH (106977691): diacylglycerol kinase eta isoform X1 [K00901; EC 2.7.1.107]
DGKZ (106978037): diacylglycerol kinase zeta isoform X2 [K00901; EC 2.7.1.107]
DGKQ (106981829): diacylglycerol kinase theta [K00901; EC 2.7.1.107]
DGKA (106986915): diacylglycerol kinase alpha isoform X3 [K00901; EC 2.7.1.107]
DGKE (106989929): diacylglycerol kinase epsilon [K00901; EC 2.7.1.107]
PIK3CA (106973880): phosphatidylinositol 4,5-bisphosphate 3-kinase catalytic subunit alpha isoform [K00922; EC 2.7.1.153]
PIK3CB (106984265): phosphatidylinositol 4,5-bisphosphate 3-kinase catalytic subunit beta isoform isoform X1 [K00922; EC 2.7.1.153]
PIK3CD (106984896): phosphatidylinositol 4,5-bisphosphate 3-kinase catalytic subunit delta isoform isoform X1 [K00922; EC 2.7.1.153]
PCYT1B (106986811): choline-phosphate cytidylyltransferase B isoform X10 [K00968; EC 2.7.7.15]
PCYT1A (106987463): choline-phosphate cytidylyltransferase A isoform X1 [K00968; EC 2.7.7.15]
CHPT1 (106971875): cholinephosphotransferase 1 isoform X1 [K00994; EC 2.7.8.2]
PLPP3 (106975062): phospholipid phosphatase 3 isoform X1 [K01080; EC 3.1.3.4, 3.1.3.113, 3.1.3.114, 3.1.3.115]
PLPP2 (106978113): phospholipid phosphatase 2 isoform X1 [K01080; EC 3.1.3.4, 3.1.3.113, 3.1.3.114, 3.1.3.115]
PLPP1 (106987316): phospholipid phosphatase 1 isoform X1 [K01080; EC 3.1.3.4, 3.1.3.113, 3.1.3.114, 3.1.3.115]
PLD2 (106972398): phospholipase D2 [K01115; EC 3.1.4.4]
PLD1 (106990052): phospholipase D1 isoform X1 [K01115; EC 3.1.4.4]
PLCG1 (106974495): 1-phosphatidylinositol 4,5-bisphosphate phosphodiesterase gamma-1 isoform X1 [K01116; EC 3.1.4.11]
PIK3R2 (106969150): phosphatidylinositol 3-kinase regulatory subunit beta [K02649]
PIK3R3 (106973297): LOW QUALITY PROTEIN: phosphatidylinositol 3-kinase regulatory subunit gamma [K02649]
PIK3R1 (106976917): phosphatidylinositol 3-kinase regulatory subunit alpha isoform X2 [K02649]
PRKCA (106975306): protein kinase C alpha type isoform X1 [K02677; EC 2.7.11.13]
HRAS (106987957): GTPase HRas isoform X1 [K02833]
SOS1 (106978987): son of sevenless [K03099]
SOS2 (106989073): son of sevenless [K03099]
EGF (106983657): epidermal growth factor [K04357]
PDGFA (106966514): platelet-derived growth factor subunit A [K04359]
EGFR (106976977): epidermal growth factor receptor isoform X1 [K04361; EC 2.7.10.1]
PDGFRA (106983998): platelet-derived growth factor receptor alpha [K04363; EC 2.7.10.1]
GRB2 (106987795): growth factor receptor-bound protein 2 isoform X1 [K04364]
RAF1 (106977129): RAF proto-oncogene serine/threonine-protein kinase isoform X1 [K04366; EC 2.7.11.1]
MAP2K1 (106980282): dual specificity mitogen-activated protein kinase kinase 1 isoform X2 [K04368; EC 2.7.12.2]
MAP2K2 (106975474): dual specificity mitogen-activated protein kinase kinase 2 [K04369; EC 2.7.12.2]
MAPK3 (106969232): mitogen-activated protein kinase 3 isoform X2 [K04371; EC 2.7.11.24]
MAPK1 (106990008): mitogen-activated protein kinase 1 [K04371; EC 2.7.11.24]
FOS (106974355): protein c-Fos [K04379]
RAC1 (106982604): ras-related C3 botulinum toxin substrate 1 isoform X2 [K04392]
MAPK9 (106969894): mitogen-activated protein kinase 9 isoform X1 [K04440; EC 2.7.11.24]
MAPK10 (106970668): mitogen-activated protein kinase 10 isoform X3 [K04440; EC 2.7.11.24]
MAPK8 (106989581): mitogen-activated protein kinase 8 isoform X1 [K04440; EC 2.7.11.24]
JUN (106974986): transcription factor AP-1 [K04448]
AKT3 (106975558): RAC-gamma serine/threonine-protein kinase isoform X2 [K04456; EC 2.7.11.1]
AKT2 (106979622): RAC-beta serine/threonine-protein kinase isoform X1 [K04456; EC 2.7.11.1]
AKT1 (106985046): RAC-alpha serine/threonine-protein kinase [K04456; EC 2.7.11.1]
SP1 (106983094): transcription factor Sp1 [K04684]
RPS6KB2 (106971103): ribosomal protein S6 kinase beta-2 [K04688; EC 2.7.11.1]
RPS6KB1 (106972702): ribosomal protein S6 kinase beta-1 isoform X2 [K04688; EC 2.7.11.1]
PDGFRB (106985388): platelet-derived growth factor receptor beta isoform X1 [K05089; EC 2.7.10.1]
PDGFC (106974876): platelet derived growth factor C/D [K05450]
PDGFD (106976474): platelet derived growth factor C/D [K05450]
WAS (106970863): actin nucleation-promoting factor WAS [K05747]
WASF2 (106977544): WAS protein family, member 2 [K05748]
WASF1 (106968896): WAS protein family, member 1 [K05753]
WASF3 (106985548): WAS protein family, member 3 [K06083]
LYPLA1 (106974077): acyl-protein thioesterase 1 isoform X2 [K06128; EC 3.1.1.5]
PDPK1 (106978772): 3-phosphoinositide-dependent protein kinase 1 isoform X5 [K06276; EC 2.7.11.1]
MTOR (106984907): serine/threonine-protein kinase mTOR isoform X2 [K07203; EC 2.7.11.1]
EIF4EBP1 (106978406): eukaryotic translation initiation factor 4E binding protein 1 [K07205]
TSC1 (106985348): tuberous sclerosis 1 [K07206]
TSC2 (106982748): tuberous sclerosis 2 [K07207]
RHEB (106969555): Ras homolog enriched in brain [K07208]
KRAS (106968778): GTPase KRas isoform X1 [K07827]
NRAS (106969596): GTPase NRas [K07828]
RAC2 (106981077): Ras-related C3 botulinum toxin substrate 2 [K07860]
RAC3 (106986311): Ras-related C3 botulinum toxin substrate 3 [K07861]
106989429: solute carrier family 22 member 1 isoform X1 [K08198]
SLC22A2 (106989428): MFS transporter, OCT family, solute carrier family 22 (organic cation transporter), member 2 [K08199]
SLC22A3 (106985033): MFS transporter, OCT family, solute carrier family 22 (organic cation transporter), member 3 [K08200]
106970687: organic cation/carnitine transporter 2 isoform X1 [K08202]
HIF1A (106971299): hypoxia-inducible factor 1 alpha [K08268]
CHKA (106971173): choline kinase alpha isoform X1 [K14156; EC 2.7.1.32, 2.7.1.82]
CHKB (106987651): choline/ethanolamine kinase isoform X2 [K14156; EC 2.7.1.32, 2.7.1.82]
SLC5A7 (106977295): high affinity choline transporter 1 [K14387]
SLC44A3 (106968122): solute carrier family 44 (choline transporter-like protein), member 3 [K15282]
SLC44A5 (106979052): choline transporter-like protein 5 isoform X1 [K15377]
SLC44A2 (106980304): choline transporter-like protein 2 isoform X1 [K15377]
SLC44A4 (106983484): choline transporter-like protein 4 isoform X1 [K15377]
PLA2G4E (106968512): cytosolic phospholipase A2 epsilon isoform X1 [K16342; EC 3.1.1.4]
106968514: cytosolic phospholipase A2 beta isoform X1 [K16342; EC 3.1.1.4]
PLA2G4F (106968562): cytosolic phospholipase A2 zeta isoform X1 [K16342; EC 3.1.1.4]
PLA2G4D (106968584): cytosolic phospholipase A2 delta [K16342; EC 3.1.1.4]
PLA2G4A (106977949): cytosolic phospholipase A2 isoform X1 [K16342; EC 3.1.1.4]
PDGFB (106981002): platelet-derived growth factor subunit B [K17386]
GPCPD1 (106980167): glycerophosphocholine phosphodiesterase GPCPD1 isoform X1 [K18695; EC 3.1.4.2]
PRKCB (106970449): protein kinase C beta type isoform X1 [K19662; EC 2.7.11.13]
PRKCG (106980855): protein kinase C gamma type isoform X1 [K19663; EC 2.7.11.13]
